NAD(+) biosynthesis in Spiroplasma chrysopicola DF-1

Class: Cofactor biosynthesis. Proteins placed by automatic annotation (unreviewed entries).

Sub-pathway: nicotinate D-ribonucleotide from nicotinate
Step 1 of 1: nicotinate phosphoribosyltransferase (EC 6.3.4.21); nicotinate-nucleotide diphosphorylase (carboxylating) (EC 2.4.2.19). Genes: pncB (SCHRY_v1c08680, R4UJF3)
  5-phospho-alpha-D-ribose 1-diphosphate + nicotinate + ATP + H2O = nicotinate beta-D-ribonucleotide + ADP + phosphate + diphosphate [RHEA:36163]
  nicotinate beta-D-ribonucleotide + CO2 + diphosphate = quinolinate + 5-phospho-alpha-D-ribose 1-diphosphate + 2 H(+) [RHEA:12733]

Sub-pathway: deamido-NAD(+) from nicotinate D-ribonucleotide
Step 1 of 1: nicotinate-nucleotide adenylyltransferase (EC 2.7.7.18); bis(5'-nucleosyl)-tetraphosphatase (symmetrical) (EC 3.6.1.41). Genes: nadD (SCHRY_v1c05150, R4U3L1)
  nicotinate beta-D-ribonucleotide + ATP + H(+) = deamido-NAD(+) + diphosphate [RHEA:22860]
  P(1),P(4)-bis(5'-adenosyl) tetraphosphate + H2O = 2 ADP + 2 H(+) [RHEA:24252]

Sub-pathway: NAD(+) from deamido-NAD(+) (ammonia route)
Step 1 of 1: NAD(+) synthase (EC 6.3.1.5). Genes: nadE (SCHRY_v1c05590, R4U1F9)
  deamido-NAD(+) + NH4(+) + ATP = AMP + diphosphate + NAD(+) + H(+) [RHEA:21188]
